Enterobacter asburiae RHBSTW-00516

Carbohydrate-active enzymes of this genome, by CAZy family (locus or protein name [GenBank protein]).
Taxonomy ID: 61645
Lineage: cellular organisms; Bacteria; Pseudomonadati; Pseudomonadota; Gammaproteobacteria; Enterobacterales; Enterobacteriaceae; Enterobacter; Enterobacter cloacae complex
Glycoside Hydrolases (GH) in 60 proteins; GlycosylTransferases (GT) in 42 proteins; Carbohydrate Esterases (CE) in 7 proteins; Carbohydrate-Binding Modules (CBM) in 11 proteins

GH1
  HV228_15200 (AscB) [QLY65996.1]
  HV228_18025 [QLY66476.1]
  HV228_18885 (BglA) [QLY66628.1]
  HV228_16750 [QLY66254.1]
  HV228_06670 [QLY64468.1]
GH2
  HV228_05070 [QLY64188.1]
GH3
  HV228_09730 [QLY65022.1]
  HV228_08495 (NagZ) [QLY67360.1]
  HV228_15160 (BglX) [QLY65988.1]
GH4
  HV228_00100 [QLY63294.1]
  HV228_09510 [QLY64983.1]
  HV228_17075 [QLY66315.1]
GH5
  HV228_02675 [QLY63754.1]
GH13
  HV228_12395 [QLY65504.1]
  HV228_01865 [QLY63612.1]
  HV228_00795 [QLY63423.1]
  HV228_11245 (TreY) [QLY65299.1]
  HV228_11730 [QLY65385.1]
  HV228_14290 (AmyA) [QLY67424.1]
  HV228_02420 (TreC) [QLY63712.1]
GH19
  HV228_07435 [QLY64613.1]
  HV228_09140 [QLY64918.1]
GH20
  HV228_02440 [QLY63715.1]
GH23
  HV228_03215 (SltY) [QLY63849.1]
  HV228_19125 (MltC) [QLY67468.1]
  HV228_17215 (MltF) [QLY66343.1]
  HV228_17605 [QLY66408.1]
  HV228_13235 (EmtA) [QLY65651.1]
GH23+CBM50+CBM50
  HV228_04180 (MltD) [QLY64024.1]
GH24
  HV228_08750 [QLY64850.1]
  HV228_13990 [QLY65783.1]
  HV228_04525 [QLY64086.1]
  HV228_01520 [QLY63554.1]
GH31
  HV228_00345 (YicI) [QLY63338.1]
  HV228_06695 [QLY64473.1]
GH32
  HV228_11140 [QLY65279.1]
GH36
  HV228_20080 [QLY66840.1]
GH37
  HV228_21505 (TreF) [QLY67100.1]
  HV228_13215 [QLY65647.1]
GH43
  HV228_03715 [QLY63943.1]
GH43+CBM91
  HV228_02515 [QLY63728.1]
GH65
  HV228_12360 [QLY65497.1]
GH73
  HV228_00800 [QLY63424.1]
  HV228_13065 (TssI) [QLY65618.1]
  HV228_08365 (FlgJ) [QLY64781.1]
GH77
  HV228_21305 (MalQ) [QLY67066.1]
GH102
  HV228_18400 (MltA) [QLY66546.1]
GH103
  HV228_17945 (MltB) [QLY66460.1]
GH186
  HV228_08210 (MdoG) [QLY64752.1]
  HV228_11665 [QLY65373.1]
GHnc
  HV228_00130 [QLY63300.1]
  HV228_14025 [QLY65790.1]
  HV228_04490 [QLY64079.1]
  HV228_08450 (YceG) [QLY64798.1]
GT2
  HV228_14905 (WcaA) [QLY65942.1]
  HV228_00545 [QLY63375.1]
  HV228_00585 [QLY63383.1]
  HV228_19255 (PgaC) [QLY66693.1]
  HV228_14885 (WcaE) [QLY65938.1]
  HV228_00555 [QLY63377.1]
  HV228_14790 [QLY65920.1]
  HV228_08215 (MdoH) [QLY64753.1]
  HV228_00630 [QLY63392.1]
GT4
  HV228_14860 (WcaI) [QLY65933.1]
  HV228_14830 (WcaL) [QLY65927.1]
  HV228_00565 [QLY63379.1]
  HV228_00625 [QLY63391.1]
  HV228_14780 [QLY65918.1]
  HV228_14760 [QLY65914.1]
  HV228_00560 [QLY63378.1]
GT5
  HV228_21345 (GlgA) [QLY67484.1]
GT9
  HV228_00600 (RfaF) [QLY63386.1]
  HV228_00570 (RfaQ) [QLY63380.1]
  HV228_00595 (RfaC) [QLY63385.1]
GT19
  HV228_04030 (LpxB) [QLY64002.1]
GT20
  HV228_13790 (OtsA) [QLY65751.1]
GT26
  HV228_21880 (RffM) [QLY67154.1]
GT28
  HV228_03615 (MurG) [QLY63923.1]
GT30
  HV228_00550 (WaaA) [QLY63376.1]
GT35
  HV228_21340 (GlgP) [QLY67073.1]
  HV228_21310 (MalP) [QLY67067.1]
GT51
  HV228_21210 (MrcA) [QLY67047.1]
  HV228_03875 (MrcB) [QLY63971.1]
  HV228_20400 (MtgA) [QLY66901.1]
  HV228_17060 (PbpC) [QLY66312.1]
GT56
  HV228_21890 [QLY67156.1]
GT85
  HV228_10685 [QLY65194.1]
GT119
  HV228_03610 (FtsW) [QLY63922.1]
  HV228_05895 (MrdB) [QLY64337.1]
GT120
  HV228_21885 (WzyE) [QLY67155.1]
GT121
  HV228_00580 [QLY63382.1]
GT122
  HV228_14785 [QLY65919.1]
GT130
  HV228_04515 [QLY64084.1]
GTnc
  HV228_14895 (WcaC) [QLY65940.1]
  HV228_07460 [QLY64615.1]
  HV228_09165 [QLY64920.1]
CE4
  HV228_07900 (PuuE) [QLY64696.1]
CE4+GH153
  HV228_19250 (PgaB) [QLY66692.1]
CE8
  HV228_06405 [QLY64417.1]
CE9
  HV228_06045 (NagA) [QLY64358.1]
  HV228_20065 (NagA) [QLY66837.1]
CE11
  HV228_03645 (LpxC) [QLY63929.1]
CEnc
  HV228_09515 (ChbG) [QLY64984.1]
CBM34+GH13
  HV228_04750 (MalZ) [QLY64125.1]
CBM48+GH13
  HV228_11250 (GlgX) [QLY65300.1]
  HV228_21355 (GlgX) [QLY67075.1]
  HV228_11240 (TreZ) [QLY65298.1]
CBM50
  HV228_18160 (NlpD) [QLY66501.1]
  HV228_13570 (MepM) [QLY65715.1]
  HV228_18815 [QLY66615.1]
  HV228_19425 (LysM) [QLY66726.1]
CBMnc+GH13
  HV228_21360 (GlgB) [QLY67076.1]